# Valine, leucine and isoleucine degradation - Methylobacterium sp. 4-46
KEGG pathway met00280
Organism: Methylobacterium sp. 4-46 (Prokaryotes > Bacteria > Alphaproteobacteria > Methylobacterium)
The steps and any description are KEGG's general ones. This genome's genes are matched to them by orthology.
Class: Metabolism > Amino acid metabolism

[Propanoyl-CoA metabolism, propanoyl-CoA => succinyl-CoA (module M00741, complete in this genome)]
1) Propanoyl-CoA => (S)-Methylmalonyl-CoA. ATP + Propanoyl-CoA + HCO3- <=> ADP + Orthophosphate + (S)-Methylmalonyl-CoA (R01859, EC 6.4.1.3). Catalysed by propionyl-CoA carboxylase alpha subunit: M446_0385; propionyl-CoA carboxylase beta subunit: M446_3811, M446_5659.
2) (S)-Methylmalonyl-CoA <=> (R)-Methylmalonyl-CoA. (R)-Methylmalonyl-CoA <=> (S)-Methylmalonyl-CoA (R02765, EC 5.1.99.1). Catalysed by methylmalonyl-CoA/ethylmalonyl-CoA epimerase: M446_4406.
3) (R)-Methylmalonyl-CoA <=> Succinyl-CoA (R00833, EC 5.4.99.2). Catalysed by methylmalonyl-CoA mutase: M446_0217, M446_3042.

[Leucine degradation, leucine => acetoacetate + acetyl-CoA (module M00036, partly present)]
1) L-Leucine <=> 4-Methyl-2-oxopentanoate. L-Leucine + 2-Oxoglutarate <=> 4-Methyl-2-oxopentanoate + L-Glutamate (R01090, EC 2.6.1.42). Catalysed by branched-chain amino acid aminotransferase: M446_5485, M446_6017.
2) 4-Methyl-2-oxopentanoate + Enzyme N6-(lipoyl)lysine => [Dihydrolipoyllysine-residue (2-methylpropanoyl)transferase] S-(3-methylbutanoyl)dihydrolipoyllysine. Reaction R07601 then R07602. No gene is listed for this step.
3) [Dihydrolipoyllysine-residue (2-methylpropanoyl)transferase] S-(3-methylbutanoyl)dihydrolipoyllysine => 3-Methylbutanoyl-CoA + Enzyme N6-(dihydrolipoyl)lysine. Reaction R04097. No gene is listed for this step.
4) Enzyme N6-(dihydrolipoyl)lysine => Enzyme N6-(lipoyl)lysine. Enzyme N6-(dihydrolipoyl)lysine + NAD+ <=> Enzyme N6-(lipoyl)lysine + NADH + H+ (R07618, EC 1.8.1.4). Catalysed by dihydrolipoyl dehydrogenase: M446_1241, M446_2168, M446_5901, M446_6299.
5) From the product of step 3: 3-Methylbutanoyl-CoA => 3-Methylcrotonyl-CoA. 3-Methylbutanoyl-CoA + FAD <=> 3-Methylcrotonyl-CoA + FADH2 (R04095, EC 1.3.8.4, 1.3.8.7). Catalysed by acyl-CoA dehydrogenase: M446_3403, M446_3408, M446_4773, M446_5230; isovaleryl-CoA dehydrogenase: M446_2318.
6) 3-Methylcrotonyl-CoA => 3-Methylglutaconyl-CoA. ATP + 3-Methylcrotonyl-CoA + HCO3- <=> ADP + Orthophosphate + 3-Methylglutaconyl-CoA (R04138, EC 6.4.1.4). Catalysed by 3-methylcrotonyl-CoA carboxylase alpha subunit: M446_2316; 3-methylcrotonyl-CoA carboxylase beta subunit: M446_2317.
7) 3-Methylglutaconyl-CoA <=> (S)-3-Hydroxy-3-methylglutaryl-CoA. Reaction R02085. No gene is listed for this step.
8) (S)-3-Hydroxy-3-methylglutaryl-CoA => Acetoacetate. (S)-3-Hydroxy-3-methylglutaryl-CoA <=> Acetyl-CoA + Acetoacetate (R01360, EC 4.1.3.4). Catalysed by hydroxymethylglutaryl-CoA lyase: M446_1232, M446_1922, M446_5092.

[Further reactions]
* (S)-2-Methylbutanoyl-CoA => 2-Methylbut-2-enoyl-CoA. (S)-2-Methylbutanoyl-CoA + Acceptor <=> 2-Methylbut-2-enoyl-CoA + Reduced acceptor (R03172, EC 1.3.8.1, 1.3.8.7). Catalysed by butyryl-CoA dehydrogenase: M446_3936; acyl-CoA dehydrogenase: M446_3403, M446_3408, M446_4773, M446_5230.
* 2-Methylbut-2-enoyl-CoA => (2S,3S)-3-Hydroxy-2-methylbutanoyl-CoA. (2S,3S)-3-Hydroxy-2-methylbutanoyl-CoA <=> 2-Methylbut-2-enoyl-CoA + H2O (R04204, EC 4.2.1.17). Catalysed by enoyl-CoA hydratase: M446_4606; 3-hydroxyacyl-CoA dehydrogenase / enoyl-CoA hydratase / 3-hydroxybutyryl-CoA epimerase: M446_3281.
* (2S,3S)-3-Hydroxy-2-methylbutanoyl-CoA <=> 2-Methylacetoacetyl-CoA. (2S,3S)-3-Hydroxy-2-methylbutanoyl-CoA + NAD+ <=> 2-Methylacetoacetyl-CoA + NADH + H+ (R04203, EC 1.1.1.35). Catalysed by 3-hydroxyacyl-CoA dehydrogenase / enoyl-CoA hydratase / 3-hydroxybutyryl-CoA epimerase: M446_3281.
* 2-Methylacetoacetyl-CoA => Propanoyl-CoA + Acetyl-CoA. Propanoyl-CoA + Acetyl-CoA <=> CoA + 2-Methylacetoacetyl-CoA (R00927, EC 2.3.1.16). Catalysed by acetyl-CoA acyltransferase: M446_0235.
* Acetyl-CoA <=> Acetoacetyl-CoA. 2 Acetyl-CoA <=> CoA + Acetoacetyl-CoA (R00238, EC 2.3.1.16, 2.3.1.9). Catalysed by acetyl-CoA C-acetyltransferase: M446_1246, M446_3279, M446_5280, M446_6598; acetyl-CoA acyltransferase: M446_0235.
* 2-Methylpropanoyl-CoA => 2-Methylprop-2-enoyl-CoA. 2-Methylpropanoyl-CoA + Acceptor <=> 2-Methylprop-2-enoyl-CoA + Reduced acceptor (R02661, EC 1.3.8.1, 1.3.8.7). Catalysed by butyryl-CoA dehydrogenase: M446_3936; acyl-CoA dehydrogenase: M446_3403, M446_3408, M446_4773, M446_5230.
* 2-Methylprop-2-enoyl-CoA => (S)-3-Hydroxyisobutyryl-CoA. 2-Methylprop-2-enoyl-CoA + H2O <=> (S)-3-Hydroxyisobutyryl-CoA (R04224, EC 4.2.1.17). Catalysed by enoyl-CoA hydratase: M446_4606; 3-hydroxyacyl-CoA dehydrogenase / enoyl-CoA hydratase / 3-hydroxybutyryl-CoA epimerase: M446_3281.
* (S)-3-Hydroxyisobutyrate <=> (S)-Methylmalonate semialdehyde. (S)-3-Hydroxyisobutyrate + NAD+ <=> (S)-Methylmalonate semialdehyde + NADH + H+ (R05066, EC 1.1.1.31). Catalysed by 3-hydroxyisobutyrate dehydrogenase: M446_2479.
* Methylmalonate => (R)-Methylmalonyl-CoA. Methylmalonate + CoA + ATP <=> (R)-Methylmalonyl-CoA + AMP + Diphosphate (R03383, EC 6.2.1.-). Catalysed by malonyl-CoA/methylmalonyl-CoA synthetase: M446_6034.
* 3-Methylcrotonyl-CoA <=> 3-Hydroxyisovaleryl-CoA. 3-Hydroxyisovaleryl-CoA <=> 3-Methylcrotonyl-CoA + H2O (R04137, EC 4.2.1.17). Catalysed by enoyl-CoA hydratase: M446_4606; 3-hydroxyacyl-CoA dehydrogenase / enoyl-CoA hydratase / 3-hydroxybutyryl-CoA epimerase: M446_3281.
* Acetoacetate <=> Acetoacetyl-CoA. Succinyl-CoA + Acetoacetate <=> Succinate + Acetoacetyl-CoA (R00410, EC 2.8.3.5). Catalysed by 3-oxoacid CoA-transferase subunit A: M446_5856; 3-oxoacid CoA-transferase subunit B: M446_5857.
* L-Valine <=> 3-Methyl-2-oxobutanoic acid. L-Valine + 2-Oxoglutarate <=> 3-Methyl-2-oxobutanoic acid + L-Glutamate (R01214, EC 2.6.1.42). Catalysed by branched-chain amino acid aminotransferase: M446_5485, M446_6017.
* 2-Methyl-3-oxopropanoate => Propanoyl-CoA. 2-Methyl-3-oxopropanoate + CoA + NAD+ <=> Propanoyl-CoA + CO2 + NADH + H+ (R00922, EC 1.2.1.27). Catalysed by malonate-semialdehyde dehydrogenase (acetylating) / methylmalonate-semialdehyde dehydrogenase: M446_1138, M446_2475.
* L-Isoleucine <=> (S)-3-Methyl-2-oxopentanoic acid. L-Isoleucine + 2-Oxoglutarate <=> (S)-3-Methyl-2-oxopentanoic acid + L-Glutamate (R02199, EC 2.6.1.42). Catalysed by branched-chain amino acid aminotransferase: M446_5485, M446_6017.
* L-3-Aminoisobutanoate <=> (S)-Methylmalonate semialdehyde. L-Alanine + (S)-Methylmalonate semialdehyde <=> Pyruvate + L-3-Aminoisobutanoate (R04187, EC 2.6.1.18). Catalysed by beta-alanine--pyruvate transaminase: M446_0765, M446_3237, M446_3868.

[Other genes on the map]
* M446_6190: 6-phosphogluconate dehydrogenase NAD-binding

[Modules complete in this genome]
* Propanoyl-CoA metabolism, propanoyl-CoA => succinyl-CoA (M00741)
